Organism: Chondrus crispus
Source: MapMan bin assignment (Mercator4 X4, Ensembl Plants 39)

Genes assigned to this bin (1):
- CHC_T00000519001 (hypothetical protein)

MapMan bin: Protein biosynthesis > cytosolic ribosome > small subunit (SSU) > SSU processome > pre-40S subunit nuclear export > Rio2 kinase
Identifier: 17.1.2.2.22.3
Parent bin: Protein biosynthesis > cytosolic ribosome > small subunit (SSU) > SSU processome > pre-40S subunit nuclear export
